Pathway: Lysine degradation - Prodigiosinella aquatilis
KEGG pathway prod00310
Organism: Prodigiosinella aquatilis (Prokaryotes > Bacteria > Enterobacteria > Prodigiosinella)
Derived from the reference map by orthology, which does not show that the pathway is active here.
Class: Metabolism > Amino acid metabolism

Lysine degradation, bacteria, L-lysine => succinate (module M00956, partly present)
1) L-Lysine => Cadaverine. Reaction R00462. No gene is listed for this step.
2) Cadaverine => 5-Aminopentanal. Cadaverine + 2-Oxoglutarate <=> 5-Aminopentanal + L-Glutamate (R12214, EC 2.6.1.82). Catalysed by putrescine aminotransferase: PCO85_04120, ygjG (PCO85_13725).
3) 5-Aminopentanal => 5-Aminopentanoate. 5-Aminopentanal + NAD+ + H2O <=> 5-Aminopentanoate + NADH + H+ (R12215, EC 1.2.1.19). Catalysed by aminobutyraldehyde dehydrogenase: PCO85_03600, PCO85_03625, patD (PCO85_13730).
4) 5-Aminopentanoate <=> 5-Oxopentanoate. 5-Aminopentanoate + 2-Oxoglutarate <=> 5-Oxopentanoate + L-Glutamate (R02274, EC 2.6.1.48). Catalysed by 4-aminobutyrate aminotransferase / (S)-3-amino-2-methylpropionate transaminase / 5-aminovalerate transaminase: gabT (PCO85_13585).
5) 5-Oxopentanoate <=> Glutarate. 5-Oxopentanoate + NAD+ + H2O <=> Glutarate + NADH + H+ (R02401, EC 1.2.1.20). Catalysed by succinate-semialdehyde dehydrogenase / glutarate-semialdehyde dehydrogenase: PCO85_11820, PCO85_15505, PCO85_15700.
6) Glutarate + 2-Oxoglutarate => (S)-2-Hydroxyglutarate + Succinate. Reaction R12216. No gene is listed for this step.
7) (S)-2-Hydroxyglutarate => 2-Oxoglutarate. Reaction R12217. No gene is listed for this step.

Further reactions
- Crotonoyl-CoA => (S)-3-Hydroxybutanoyl-CoA. (S)-3-Hydroxybutanoyl-CoA <=> Crotonoyl-CoA + H2O (R03026, EC 4.2.1.17). Catalysed by 3-hydroxyacyl-CoA dehydrogenase / enoyl-CoA hydratase / 3-hydroxybutyryl-CoA epimerase: fadJ (PCO85_15250); 3-hydroxyacyl-CoA dehydrogenase / enoyl-CoA hydratase / 3-hydroxybutyryl-CoA epimerase / enoyl-CoA isomerase: fadB (PCO85_01270).
- (S)-3-Hydroxybutanoyl-CoA <=> Acetoacetyl-CoA. (S)-3-Hydroxybutanoyl-CoA + NAD+ <=> Acetoacetyl-CoA + NADH + H+ (R01975, EC 1.1.1.35). Catalysed by 3-hydroxyacyl-CoA dehydrogenase / enoyl-CoA hydratase / 3-hydroxybutyryl-CoA epimerase: fadJ; 3-hydroxyacyl-CoA dehydrogenase / enoyl-CoA hydratase / 3-hydroxybutyryl-CoA epimerase / enoyl-CoA isomerase: fadB.
- Acetoacetyl-CoA => Acetyl-CoA. 2 Acetyl-CoA <=> CoA + Acetoacetyl-CoA (R00238, EC 2.3.1.9). Catalysed by acetyl-CoA C-acetyltransferase: PCO85_06945.
- L-Lysine <=> D-Lysine (R00460, EC 5.1.1.10). Catalysed by amino-acid racemase: PCO85_07015.
- (R)-2-Hydroxyglutarate <=> 2-Oxoglutarate (R13036, EC 1.1.-.-). Catalysed by (R)-2-hydroxyglutarate dehydrogenase: PCO85_12400.
- [Dihydrolipoyllysine-residue succinyltransferase] S-glutaryldihydrolipoyllysine => Glutaryl-CoA. Glutaryl-CoA + Enzyme N6-(dihydrolipoyl)lysine <=> CoA + [Dihydrolipoyllysine-residue succinyltransferase] S-glutaryldihydrolipoyllysine (R02571, EC 2.3.1.61). Catalysed by 2-oxoglutarate dehydrogenase E2 component (dihydrolipoamide succinyltransferase): odhB (PCO85_07350).
- Enzyme N6-(dihydrolipoyl)lysine => Enzyme N6-(lipoyl)lysine. Enzyme N6-(dihydrolipoyl)lysine + NAD+ <=> Enzyme N6-(lipoyl)lysine + NADH + H+ (R07618, EC 1.8.1.4). Catalysed by dihydrolipoyl dehydrogenase: lpdA (PCO85_19250).
- (S)-5-Amino-3-oxohexanoic acid => Acetoacetate + L-3-Aminobutyryl-CoA. (S)-5-Amino-3-oxohexanoic acid + Acetyl-CoA <=> L-3-Aminobutyryl-CoA + Acetoacetate (R10564, EC 2.3.1.247). Catalysed by 3-keto-5-aminohexanoate cleavage enzyme: PCO85_00270.
- Acetoacetate + Butanoyl-CoA => Acetoacetyl-CoA. Butanoyl-CoA + Acetoacetate <=> Butanoic acid + Acetoacetyl-CoA (R01365, EC 2.8.3.9). Catalysed by acetate CoA/acetoacetate CoA-transferase alpha subunit: atoD (PCO85_06955); acetate CoA/acetoacetate CoA-transferase beta subunit: PCO85_06950.
- D-Lysine <=> 6-Amino-2-oxohexanoate. D-Lysine + 2-Oxo acid <=> 6-Amino-2-oxohexanoate + D-Amino acid (R02851, EC 2.6.1.21). Catalysed by D-alanine transaminase: PCO85_15425.
- 4-Trimethylammoniobutanal => 4-Trimethylammoniobutanoate. 4-Trimethylammoniobutanal + NAD+ + H2O <=> 4-Trimethylammoniobutanoate + NADH + H+ (R03283, EC 1.2.1.3). Catalysed by aldehyde dehydrogenase (NAD+): PCO85_13635.

Compounds on the reference map, across all species
Acetyl-CoA; 2-Oxoglutarate; Glycine; Succinate; L-Lysine; Thiamin diphosphate; Butanoyl-CoA; Acetoacetate; 2-Oxoadipate; Acetoacetyl-CoA; L-Pipecolate; 5-Aminopentanoate; N6-(L-1,3-Dicarboxypropyl)-L-lysine; (S)-2,3,4,5-Tetrahydropyridine-2-carboxylate; Carnitine; Glutarate; Glutaryl-CoA; D-Lysine; Crotonoyl-CoA; L-2-Aminoadipate; 5-Aminopentanamide; (R)-2-Hydroxyglutarate; (3S)-3,6-Diaminohexanoate; (S)-3-Hydroxybutanoyl-CoA; 4-Trimethylammoniobutanal; 4-Trimethylammoniobutanoate; (3S,5S)-3,5-Diaminohexanoate; Procollagen 5-hydroxy-L-lysine; (3S)-3-Hydroxy-N6,N6,N6-trimethyl-L-lysine; Cadaverine; Protein lysine; N6-Acetyl-L-lysine; 5-Acetamidopentanoate; (S)-2-Hydroxyglutarate; 6-Amino-2-oxohexanoate; 5-Oxopentanoate; 5-Phosphooxy-L-lysine; (S)-5-Amino-3-oxohexanoic acid; N6,N6,N6-Trimethyl-L-lysine; D-Lysopine; L-2-Aminoadipate 6-semialdehyde; Delta1-Piperideine-2-carboxylate; 5-(D-Galactosyloxy)-L-lysine-procollagen; (2R,5S)-2,5-Diaminohexanoate; L-3-Aminobutyryl-CoA; Protein N6-methyl-L-lysine; Protein N6,N6-dimethyl-L-lysine; Protein N6,N6,N6-trimethyl-L-lysine; 6-Acetamido-2-oxohexanoate; 2-Amino-5-oxohexanoate; [Dihydrolipoyllysine-residue succinyltransferase] S-glutaryldihydrolipoyllysine; 5-Aminopentanal; Enzyme N6-(lipoyl)lysine; Enzyme N6-(dihydrolipoyl)lysine; L-Hydroxylysine; 4-Carboxy-1-hydroxybutyryl-ThPP

Related pathways
- Citrate cycle (TCA cycle); Lysine biosynthesis; Biotin metabolism
